MapMan bin: Protein homeostasis > proteolysis > serine-type peptidase activities > S28-class serine carboxypeptidase
Species: Physcomitrium patens
Database: MapMan bin assignment (MapMan store resource 542)
Identifier: 19.4.2.7
Parent bin: Protein homeostasis > proteolysis > serine-type peptidase activities

Genes assigned to this bin (2):
- pp3c1_1290v3.1
- pp3c21_22560v3.1
